# Thiamine metabolism - Lactobacillus acidophilus La-14
KEGG pathway lad00730
Organism: Lactobacillus acidophilus La-14 (Prokaryotes > Bacteria > Bacilli > Lactobacillus)
Genes are placed on KEGG's reference pathway by orthology. The organism may not use every step.
Class: Metabolism > Metabolism of cofactors and vitamins

## Reactions
Adenylyl-[sulfur-carrier protein] => Thiocarboxy-[sulfur-carrier protein]. [Enzyme]-S-sulfanylcysteine + Adenylyl-[sulfur-carrier protein] + Reduced acceptor <=> AMP + Thiocarboxy-[sulfur-carrier protein] + [Enzyme]-cysteine + Acceptor (R07461, EC 2.8.1.4). Catalysed by tRNA uracil 4-sulfurtransferase: LA14_0815.
4-Amino-2-methyl-5-(phosphooxymethyl)pyrimidine => 4-Amino-5-hydroxymethyl-2-methylpyrimidine diphosphate. ATP + 4-Amino-2-methyl-5-(phosphooxymethyl)pyrimidine <=> ADP + 4-Amino-5-hydroxymethyl-2-methylpyrimidine diphosphate (R04509, EC 2.7.4.7). Catalysed by hydroxymethylpyrimidine/phosphomethylpyrimidine kinase: LA14_1871.
Thiamin monophosphate => Thiamine. Thiamin monophosphate + H2O <=> Thiamine + Orthophosphate (R02135, EC 3.1.3.100). Catalysed by ribosome biogenesis GTPase / thiamine phosphate phosphatase: LA14_1317.
Thiamine => Thiamin diphosphate. ATP + Thiamine <=> AMP + Thiamin diphosphate (R00619, EC 2.7.6.2). Catalysed by thiamine pyrophosphokinase: LA14_1315.
4-Amino-5-hydroxymethyl-2-methylpyrimidine => 4-Amino-2-methyl-5-(phosphooxymethyl)pyrimidine. ATP + 4-Amino-5-hydroxymethyl-2-methylpyrimidine <=> ADP + 4-Amino-2-methyl-5-(phosphooxymethyl)pyrimidine (R03471, EC 2.7.1.49). Catalysed by hydroxymethylpyrimidine/phosphomethylpyrimidine kinase: LA14_1871.
Thiamin diphosphate => Thiamin monophosphate. Thiamin diphosphate + H2O <=> Thiamin monophosphate + Orthophosphate (R00615, EC 3.6.1.-). Catalysed by ribosome biogenesis GTPase / thiamine phosphate phosphatase: LA14_1317.
Thiamin diphosphate => Thiamin triphosphate. Thiamin diphosphate + ADP <=> Thiamin triphosphate + AMP (R11319, EC 2.7.4.3). Catalysed by adenylate kinase: LA14_0308.
D-Glyceraldehyde 3-phosphate + Pyruvate => 1-Deoxy-D-xylulose 5-phosphate. Pyruvate + D-Glyceraldehyde 3-phosphate <=> 1-Deoxy-D-xylulose 5-phosphate + CO2 (R05636, EC 2.2.1.7). Catalysed by 1-deoxy-D-xylulose-5-phosphate synthase: LA14_0353.
[Enzyme]-cysteine + L-Cysteine => [Enzyme]-S-sulfanylcysteine. [Enzyme]-cysteine + L-Cysteine <=> [Enzyme]-S-sulfanylcysteine + L-Alanine (R07460, EC 2.8.1.7). Catalysed by cysteine desulfurase: LA14_0814, LA14_1187.
